# Bacterial secretion system - Legionella adelaidensis
KEGG pathway ladl03070
Organism: Legionella adelaidensis (Prokaryotes > Bacteria > other Gammaproteobacteria > Legionella)
Genes are placed on KEGG's reference pathway by orthology. The organism may not use every step.
Class: Environmental Information Processing > Membrane transport

Genes:
* tolC_1 (NCTC12735_00786): outer membrane protein TolC [K12340]
* tolC_2 (NCTC12735_01752): Outer membrane protein [K12340]
* epsF (NCTC12735_00903): general secretion pathway protein F [K02455]
* lspG (NCTC12735_00904): type II secretory pathway protein LspG [K02456]
* gspH (NCTC12735_00905): general secretion pathway protein LspH [K02457]
* NCTC12735_00906: general secretion pathway protein I [K02458]
* xcpW (NCTC12735_00907): general secretion pathway protein J [K02459]
* lspK (NCTC12735_00908): general secretion pathway protein K [K02460]
* NCTC12735_00299: general secretion pathway protein L [K02461]
* yghD (NCTC12735_00298): general secretion pathway protein M [K02462]
* secD (NCTC12735_01256): protein export protein [K03072]
* secF (NCTC12735_01255): protein export protein SecF [K03074]
* secE (NCTC12735_00150): preprotein translocase subunit SecE [K03073]
* secG (NCTC12735_01583): preprotein translocase subunit SecG [K03075]
* yajC (NCTC12735_01257): SecYEG protein translocase auxillary subunit [K03210]
* yidC (NCTC12735_01854): preprotein translocase YidC subunit [K03217]
* secA_3 (NCTC12735_00773): preprotein translocase, secretion protein SecA [K03070; EC 7.4.2.8]
* ftsY (NCTC12735_01514): cell division membrane protein FtsY [K03110]
* secB (NCTC12735_00236): protein-export protein SecB [K03071]
* ffh (NCTC12735_00056): signal recognition particle protein Ffh [K03106; EC 3.6.5.4]
* tatA (NCTC12735_01746): TatA protein(twin arginine translocation) [K03116]
* tatB (NCTC12735_01747): sec-independent protein translocase protein TatB [K03117]
* tatC (NCTC12735_01748): Sec-independent protein translocase TatC [K03118]
